Chlorella Ohadii GEM (fayazsoleymani/c_ohadii_GEM), a genome-scale metabolic model of Chlorella ohadii: subsystems with one or two reactions (part 2 of 8)
The model file names no subsystems; reactions are grouped by the subsystem or pathway that their identifiers have in BiGG, VMH, KEGG or MetaCyc, so a group may be only a fragment of its pathway.

acyl-CoA hydrolysis
- H2O + Saturated-Fatty-Acyl-CoA -> CoA + CPD66-39 + H+ in the cytoplasm. Acyl-coenzyme A thioesterase 8;Acyl-coenzyme A thioesterase 9, mitochondrial;acyl-CoA thioesterase;Cytosolic acyl coenzyme A thioester hydrolase (EC 3.1.2.20), encoded by KAI7836532.1 or KAI7836665.1.

phthiocerol biosynthesis
- C33-phthiodiolenone A + H+ + NADPH -> C33-phthiodiolone A + NADP+ in the mitochondrion. C33-phthiodiolenone A reductase, encoded by KAI7842589.1.

protein O-[N-acetyl]-glucosylation
- Glycoprotein-L-serine-or-L-threonine + UDP-N-acetyl-alpha-D-glucosamine -> D-Glc-NAc--Glycoproteins + UDP + H+ in the cytoplasm. UDP-N-acetylglucosamine:glycoprotein beta-N-acetylglucosaminyltransferase (EC 2.4.1.255), encoded by KAI7842191.1.

adenine and adenosine salvage VI
- adenosine [cytoplasm] + ATP [cytoplasm] + 8.89427e-05 prot_KAI7838863.1 [0] -> AMP [cytoplasm] + H+ [cytoplasm] + ADP [cytoplasm]. adenosine kinase (EC 2.7.1.20), encoded by KAI7844663.1.

polybrominated dihydroxylated diphenyl ethers biosynthesis
- chorismate [cytoplasm] + 2.91975e-05 prot_KAI7838863.1 [0] -> 4-hydroxybenzoate [cytoplasm] + pyruvate [cytoplasm]. chorismate lyase (EC 4.1.3.40), encoded by KAI7838452.1.

spongiadioxin C biosynthesis
- chorismate [cytoplasm] + 2.91975e-05 prot_KAI7838863.1 [0] -> 4-hydroxybenzoate [cytoplasm] + pyruvate [cytoplasm]. chorismate lyase (EC 4.1.3.40), encoded by KAI7838452.1.

polybrominated phenols biosynthesis
- chorismate [cytoplasm] + 2.91975e-05 prot_KAI7838863.1 [0] -> 4-hydroxybenzoate [cytoplasm] + pyruvate [cytoplasm]. chorismate lyase (EC 4.1.3.40), encoded by KAI7838452.1.

phenolphthiocerol biosynthesis
- chorismate [cytoplasm] + 2.91975e-05 prot_KAI7838863.1 [0] -> 4-hydroxybenzoate [cytoplasm] + pyruvate [cytoplasm]. chorismate lyase (EC 4.1.3.40), encoded by KAI7838452.1.
- C36-phenolphthiodiolenone A + H+ + NADPH -> C36-phenolphthiodiolone A + NADP+ in the mitochondrion. C36-phenolphthiodiolenone A reductase, encoded by KAI7842589.1.

p-HBAD biosynthesis
- chorismate [cytoplasm] + 2.91975e-05 prot_KAI7838863.1 [0] -> 4-hydroxybenzoate [cytoplasm] + pyruvate [cytoplasm]. chorismate lyase (EC 4.1.3.40), encoded by KAI7838452.1.

tetrahydromethanopterin biosynthesis
- chorismate [cytoplasm] + 2.91975e-05 prot_KAI7838863.1 [0] -> 4-hydroxybenzoate [cytoplasm] + pyruvate [cytoplasm]. chorismate lyase (EC 4.1.3.40), encoded by KAI7838452.1.
- D-erythro-7,8-dihydroneopterin [mitochondrion] -> pmet_H2NEOPTERINALDOL-RXN [0]. dihydroneopterin aldolase;7,8-dihydroneopterin aldolase (EC 4.1.2.25), encoded by KAI7836408.1 and KAI7839512.1.

ubiquinol-8 biosynthesis (eukaryotic)
- chorismate [cytoplasm] + 2.91975e-05 prot_KAI7838863.1 [0] -> 4-hydroxybenzoate [cytoplasm] + pyruvate [cytoplasm]. chorismate lyase (EC 4.1.3.40), encoded by KAI7838452.1.

4-hydroxybenzoate biosynthesis II (bacteria)
- chorismate [cytoplasm] + 2.91975e-05 prot_KAI7838863.1 [0] -> 4-hydroxybenzoate [cytoplasm] + pyruvate [cytoplasm]. chorismate lyase (EC 4.1.3.40), encoded by KAI7838452.1.

thiosulfate disproportionation IV (rhodanese)
- hydrogen cyanide [cytoplasm] + thiosulfate [cytoplasm] -> pmet_THIOSULFATE-SULFURTRANSFERASE-RXN [0]. thiosulfate sulfurtransferase;thiosulfite-cleaving enzyme;thiosulfate-sulfurtransferase (EC 2.8.1.1), encoded by KAI7842175.1 or KAI7841183.1.

wax esters biosynthesis I
- Long-Chain-Acyl-CoAs [endoplasmicReticulum] + 2 H+ [endoplasmicReticulum] + 2 NADPH [endoplasmicReticulum] + 3.52573e-05 prot_KAI7842175.1 [0] -> Long-chain-alcohols [endoplasmicReticulum] + 2 NADP+ [endoplasmicReticulum] + CoA [endoplasmicReticulum]. fatty acyl reductase;alcohol-forming fatty acyl-CoA reductase;long-chain acyl-CoA reductase (EC 1.2.1.84), encoded by KAI7841576.1.

oleate beta-oxidation (reductase-dependent, yeast)
- (2E,4E)-tetradeca-2,4-dienoyl-CoA + H+ + NADPH -> (3E)-tetradec-3-enoyl-CoA + NADP+ in the peroxisome. 2,4-dienoyl-CoA reductase (EC 1.3.1.124), encoded by KAI7845923.1.

sulfoquinovosyl diacylglycerol biosynthesis
- UDP-alpha-D-sulfoquinovopyranose [mitochondrion] + DIACYLGLYCEROL [mitochondrion] -> pmet_RXN-1224 [0]. UDP-sulfoquinovose:DAG sulfoquinovosyltransferase;sulfoquinovosyldiacylglycerol synthase, encoded by KAI7844922.1 or KAI7843341.1.
- H+ [chloroplast] + sulfite [chloroplast] + UDP-alpha-D-glucose [chloroplast] + 9.32297e-05 prot_KAI7841107.1 [0] -> H2O [chloroplast] + UDP-alpha-D-sulfoquinovopyranose [chloroplast]. UDP-sulfoquinovose synthase (EC 3.13.1.1), encoded by KAI7836992.1.

cardiolipin biosynthesis III
- CDPDIACYLGLYCEROL + sn-glycerol 3-phosphate -> L-1-PHOSPHATIDYL-GLYCEROL-P + H+ + CMP in the endoplasmicReticulum. phosphatidylglycerolphosphate synthase;CDP-diacylglycerol glycerol-3-phosphate 3-phosphatidyltransferase;CDP-diacylglycerol--glycerol-3-phosphate 3-phosphatidyltransferase;CDP-diacylglycerolmdashglycerol-3-phosphate 3-phosphatidyltransferase (EC 2.7.8.5), encoded by KAI7840613.1 or KAI7835424.1.
- H2O + L-1-PHOSPHATIDYL-GLYCEROL-P -> phosphate + L-1-PHOSPHATIDYL-GLYCEROL in the mitochondrion. phosphatidylglycerophosphatase;phosphatidylglycerolphosphate phosphatase (EC 3.1.3.27), encoded by KAI7842791.1.

phosphatidylglycerol biosynthesis I (plastidic)
- CDPDIACYLGLYCEROL + sn-glycerol 3-phosphate -> L-1-PHOSPHATIDYL-GLYCEROL-P + H+ + CMP in the endoplasmicReticulum. phosphatidylglycerolphosphate synthase;CDP-diacylglycerol glycerol-3-phosphate 3-phosphatidyltransferase;CDP-diacylglycerol--glycerol-3-phosphate 3-phosphatidyltransferase;CDP-diacylglycerolmdashglycerol-3-phosphate 3-phosphatidyltransferase (EC 2.7.8.5), encoded by KAI7840613.1 or KAI7835424.1.
- H2O + L-1-PHOSPHATIDYL-GLYCEROL-P -> phosphate + L-1-PHOSPHATIDYL-GLYCEROL in the mitochondrion. phosphatidylglycerophosphatase;phosphatidylglycerolphosphate phosphatase (EC 3.1.3.27), encoded by KAI7842791.1.

phosphatidylglycerol biosynthesis II (non-plastidic)
- CDPDIACYLGLYCEROL + sn-glycerol 3-phosphate -> L-1-PHOSPHATIDYL-GLYCEROL-P + H+ + CMP in the endoplasmicReticulum. phosphatidylglycerolphosphate synthase;CDP-diacylglycerol glycerol-3-phosphate 3-phosphatidyltransferase;CDP-diacylglycerol--glycerol-3-phosphate 3-phosphatidyltransferase;CDP-diacylglycerolmdashglycerol-3-phosphate 3-phosphatidyltransferase (EC 2.7.8.5), encoded by KAI7840613.1 or KAI7835424.1.
- H2O + L-1-PHOSPHATIDYL-GLYCEROL-P -> phosphate + L-1-PHOSPHATIDYL-GLYCEROL in the mitochondrion. phosphatidylglycerophosphatase;phosphatidylglycerolphosphate phosphatase (EC 3.1.3.27), encoded by KAI7842791.1.

cardiolipin biosynthesis I
- CDPDIACYLGLYCEROL + sn-glycerol 3-phosphate -> L-1-PHOSPHATIDYL-GLYCEROL-P + H+ + CMP in the endoplasmicReticulum. phosphatidylglycerolphosphate synthase;CDP-diacylglycerol glycerol-3-phosphate 3-phosphatidyltransferase;CDP-diacylglycerol--glycerol-3-phosphate 3-phosphatidyltransferase;CDP-diacylglycerolmdashglycerol-3-phosphate 3-phosphatidyltransferase (EC 2.7.8.5), encoded by KAI7840613.1 or KAI7835424.1.
- H2O + L-1-PHOSPHATIDYL-GLYCEROL-P -> phosphate + L-1-PHOSPHATIDYL-GLYCEROL in the mitochondrion. phosphatidylglycerophosphatase;phosphatidylglycerolphosphate phosphatase (EC 3.1.3.27), encoded by KAI7842791.1.

cholesterol biosynthesis II (via 24,25-dihydrolanosterol)
- 4,4-dimethyl-5-alpha-cholesta-8,14-dien-3-beta-ol + H+ + NADPH -> 4,4-dimethyl-5alpha-cholesta-8-en-3beta-ol + NADP+ in the endoplasmicReticulum. 4,4-dimethyl-5alpha-cholesta-8-en-3-beta-ol:NADP+Delta14-oxidoreductase (EC 1.3.1.70), encoded by KAI7845137.1.
- lathosterol [endoplasmicReticulum] + 2 FERROCYTOCHROME-B5 [endoplasmicReticulum] + 2 H+ [endoplasmicReticulum] + oxygen [endoplasmicReticulum] + 5.62045e-05 prot_KAI7840956.1 [0] -> 7-dehydrocholesterol [endoplasmicReticulum] + 2 FERRICYTOCHROME-B5 [endoplasmicReticulum] + 2 H2O [endoplasmicReticulum]. 5alpha-cholest-7-en-3beta-ol,NAD(P)H:oxygen 5-oxidoreductase;lathosterol 5(6)-desaturase (EC 1.14.19.20), encoded by KAI7844913.1.

monoacylglycerol metabolism (yeast)
- 1-oleoyl-sn-glycerol + H2O -> H+ + glycerol + oleate in the chloroplast. 1-oleoylglycerol lipase (EC 3.1.1.23), encoded by KAI7838071.1.

8-amino-7-oxononanoate biosynthesis III
- pimeloyl-CoA [cytoplasm] + L-alanine [cytoplasm] + H+ [cytoplasm] + 0.000455366 prot_KAI7843341.1 [0] -> 8-amino-7-oxononanoate [cytoplasm] + CO2 [cytoplasm] + CoA [cytoplasm]. 8-amino-7-oxononanoate synthase (EC 2.3.1.47), encoded by KAI7844855.1.

roseoflavin biosynthesis
- 8-amino-8-demethylriboflavin + S-adenosyl-L-methionine -> 8-demethyl-8-(methylamino)riboflavin + H+ + S-adenosyl-L-homocysteine in the mitochondrion. 8-amino-8-demethylriboflavin N-methyltransferase, encoded by KAI7842344.1.
- 8-demethyl-8-(methylamino)riboflavin + S-adenosyl-L-methionine -> roseoflavin + H+ + S-adenosyl-L-homocysteine in the mitochondrion. 8-demethyl-8-(methylamino)riboflavin N-methyltransferase, encoded by KAI7842344.1.

alpha-dystroglycan glycosylation
- GlcA-Xyl-Rbo5Px2-GalNAc-GlucNAc-Man6P-R + UDP-alpha-D-xylose -> UDP + XylGlcAXylRbo5Px2GalNAcGlucNAcMan6PR + H+ in the cytoplasm. alpha-dystroglycan alpha1,3-xylosyltransferase, encoded by KAI7837110.1 or KAI7840544.1 or KAI7846066.1.
- UDP-alpha-D-glucuronate + XylGlcAXylRbo5Px2GalNAcGlucNAcMan6PR -> GlcAXylGlcAXylRbo5Px2GalNAcGlucNAcMan6PR + UDP + H+ in the cytoplasm. alpha-dystroglycan beta1,3-glucuronosyltransferase;alpha-dystroglycan beta1,4-glucuronosyltransferase, encoded by KAI7837110.1 or KAI7840544.1 or KAI7846066.1.

lactose degradation III
- CPD-15972 + H2O -> beta-D-galactopyranose + Glucopyranose in the cytoplasm. lactose beta-galactosidase;lactase;lactose galactohydrolase (EC 3.2.1.108), encoded by KAI7835592.1 or KAI7835594.1 or KAI7835595.1.

adlupulone and adhumulone biosynthesis
- phlormethylbutanophenone + prenyl diphosphate -> 4-prenylphlormethylbutanophenone + H+ + diphosphate in the chloroplast. phlormethylbutanophenone dimethylallyltransferase (EC 2.5.1.136), encoded by KAI7839417.1.

butanol and isobutanol biosynthesis (engineered)
- glycine [cytoplasm] + oxygen [cytoplasm] + H2O [cytoplasm] + 8.11747e-06 prot_KAI7836039.1 [0] -> ammonium [cytoplasm] + glyoxylate [cytoplasm] + hydrogen peroxide [cytoplasm]. glycine oxidase/deaminase (EC 1.4.3.3, 1.4.3.19), encoded by KAI7841247.1.
- butanoyl-CoA [cytoplasm] + glyoxylate [cytoplasm] + H2O [cytoplasm] + 4.12363e-05 prot_KAI7837626.1 [0] -> CoA [cytoplasm] + 3-ethylmalate [cytoplasm] + H+ [cytoplasm]. 3-ethylmalate synthase (EC 2.3.3.7), encoded by KAI7842679.1.

L-methionine salvage cycle II (plants)
- S-adenosyl-L-methionine [mitochondrion] + 4.37461e-05 prot_KAI7837626.1 [0] -> S-methyl-5'-thioadenosine [mitochondrion] + 1-aminocyclopropane-1-carboxylate [mitochondrion] + H+ [mitochondrion]. 1-aminocyclopropane-1-carboxylate synthase (EC 4.4.1.14), encoded by KAI7841266.1.

ethylene biosynthesis I (plants)
- ATP [mitochondrion] + L-methionine [mitochondrion] + H2O [mitochondrion] + 0.000134279 prot_KAI7835508.1 [0] -> phosphate [mitochondrion] + diphosphate [mitochondrion] + S-adenosyl-L-methionine [mitochondrion]. methionine adenosyltransferase;S-adenosylmethionine synthase;S-adenosylmethionine synthetase (EC 2.5.1.6), encoded by KAI7842652.1.
- S-adenosyl-L-methionine [mitochondrion] + 4.37461e-05 prot_KAI7837626.1 [0] -> S-methyl-5'-thioadenosine [mitochondrion] + 1-aminocyclopropane-1-carboxylate [mitochondrion] + H+ [mitochondrion]. 1-aminocyclopropane-1-carboxylate synthase (EC 4.4.1.14), encoded by KAI7841266.1.

D-xylose degradation I
- D-xylulose + ATP -> H+ + ADP + D-xylulose 5-phosphate in the cytoplasm. xyulokinase;xylulokinase;xylulose kinase;D-xyulokinase;D-xylulokinase;D-xylulose kinase (EC 2.7.1.17), encoded by KAI7837823.1.

xylitol degradation
- D-xylulose + ATP -> H+ + ADP + D-xylulose 5-phosphate in the cytoplasm. xyulokinase;xylulokinase;xylulose kinase;D-xyulokinase;D-xylulokinase;D-xylulose kinase (EC 2.7.1.17), encoded by KAI7837823.1.

D-arabitol degradation
- D-xylulose + ATP -> H+ + ADP + D-xylulose 5-phosphate in the cytoplasm. xyulokinase;xylulokinase;xylulose kinase;D-xyulokinase;D-xylulokinase;D-xylulose kinase (EC 2.7.1.17), encoded by KAI7837823.1.

octane oxidation
- octanoate + ATP + CoA -> octanoyl-CoA + AMP + diphosphate in the peroxisome. acyl-CoA synthetase;short chain fatty acid CoA ligase;octanoyl-CoA synthetase (EC 6.2.1.2, 6.2.1.3), encoded by KAI7843602.1.
- octane [endoplasmicReticulum] + 2 Reduced-Rubredoxins [endoplasmicReticulum] + 2 H+ [endoplasmicReticulum] + oxygen [endoplasmicReticulum] + 2.23352e-05 prot_KAI7840744.1 [0] -> 1-octanol [endoplasmicReticulum] + 2 Oxidized-Rubredoxins [endoplasmicReticulum] + H2O [endoplasmicReticulum]. alkane hydroxylase (EC 1.14.15.3), encoded by KAI7844673.1.

guanosine deoxyribonucleotides de novo biosynthesis I
- GDP + Red-Thioredoxin -> dGDP + Ox-Thioredoxin + H2O in the cytoplasm. GDP reductase (EC 1.17.4.1), encoded by KAI7841796.1 or KAI7836306.1 or KAI7846232.1 or KAI7846233.1.
- dGDP [cytoplasm] + ATP [cytoplasm] -> pmet_DGDPKIN-RXN [0]. dGDP kinase (EC 2.7.4.6), encoded by (KAI7844367.1 and KAI7845218.1 and KAI7845554.1) or KAI7839914.1 or KAI7840054.1.

guanosine deoxyribonucleotides de novo biosynthesis II
- GDP + Red-Thioredoxin -> dGDP + Ox-Thioredoxin + H2O in the cytoplasm. GDP reductase (EC 1.17.4.1), encoded by KAI7841796.1 or KAI7836306.1 or KAI7846232.1 or KAI7846233.1.
- dGDP [cytoplasm] + ATP [cytoplasm] -> pmet_DGDPKIN-RXN [0]. dGDP kinase (EC 2.7.4.6), encoded by (KAI7844367.1 and KAI7845218.1 and KAI7845554.1) or KAI7839914.1 or KAI7840054.1.

elloramycin biosynthesis
- 8-demethyl-8-(2,3-O-dimethyl-alpha-L-rhamnosyl)-tetracenomycin C [cytoplasm] + S-adenosyl-L-methionine [cytoplasm] + 0.00153717 prot_KAI7843560.1 [0] -> S-adenosyl-L-homocysteine [cytoplasm] + 12-demethyl-elloramycin [cytoplasm] + H+ [cytoplasm]. 8-demethyl-8-(2,3-dimethoxy-alpha-L-rhamnosyl)-tetracenomycin-C 4'-O-methyltransferase (EC 2.1.1.307), encoded by KAI7838412.1.
- tetracenomycin B2 [mitochondrion] + 2 H+ [mitochondrion] + 2 NADPH [mitochondrion] + 2 oxygen [mitochondrion] + 0.000296028 prot_KAI7837050.1 [0] -> 8-demethyltetracenomycin C [mitochondrion] + H2O [mitochondrion] + 2 NADP+ [mitochondrion]. tetracenomycin B2  oxygenase (EC 1.14.13.200), encoded by KAI7845260.1.

factor 420 biosynthesis
- S-adenosyl-L-methionine [cytoplasm] + L-tyrosine [cytoplasm] + 5-amino-6-(D-ribitylamino)uracil [cytoplasm] + 4.62281e-05 prot_KAI7843560.1 [0] -> 2-iminoacetate [cytoplasm] + 5-amino-5-(4-hydroxybenzyl)-6-(D-ribitylimino)-5,6-dihydrouracil [cytoplasm] + 2 H+ [cytoplasm] + 5'-deoxyadenosine [cytoplasm] + L-methionine [cytoplasm]. 5-amino-6-(D-ribitylamino)uracil--L-tyrosine 4-methylphenol transferase (EC 2.5.1.147), encoded by KAI7836736.1.
- 5-amino-5-(4-hydroxybenzyl)-6-(D-ribitylimino)-5,6-dihydrouracil [cytoplasm] + S-adenosyl-L-methionine [cytoplasm] + 4.35562e-05 prot_KAI7842066.1 [0] -> ammonium [cytoplasm] + 7,8-didemethyl-8-hydroxy-5-deazariboflavin [cytoplasm] + H+ [cytoplasm] + 5'-deoxyadenosine [cytoplasm] + L-methionine [cytoplasm]. 7,8-didemethyl-8-hydroxy-5-deazariboflavin synthase (EC 4.3.1.32), encoded by KAI7836736.1.

di-myo-inositol phosphate biosynthesis
- D-glucopyranose-6-phosphate [cytoplasm] + 0.00018551 prot_KAI7843560.1 [0] -> 1D-myo-inositol 3-monophosphate [cytoplasm]. inositol-1-phosphate synthase;1L-inositol 1-phosphate synthase;myo-inositol-3-monophosphate synthase;inositol-3-phosphate synthase (EC 5.5.1.4), encoded by KAI7836688.1.

mycothiol biosynthesis
- D-glucopyranose-6-phosphate [cytoplasm] + 0.00018551 prot_KAI7843560.1 [0] -> 1D-myo-inositol 3-monophosphate [cytoplasm]. inositol-1-phosphate synthase;1L-inositol 1-phosphate synthase;myo-inositol-3-monophosphate synthase;inositol-3-phosphate synthase (EC 5.5.1.4), encoded by KAI7836688.1.

phosphatidylinositol biosynthesis I (bacteria)
- D-glucopyranose-6-phosphate [cytoplasm] + 0.00018551 prot_KAI7843560.1 [0] -> 1D-myo-inositol 3-monophosphate [cytoplasm]. inositol-1-phosphate synthase;1L-inositol 1-phosphate synthase;myo-inositol-3-monophosphate synthase;inositol-3-phosphate synthase (EC 5.5.1.4), encoded by KAI7836688.1.
- H2O [endoplasmicReticulum] + CPD-177 [endoplasmicReticulum] + 2.3038e-05 prot_KAI7844968.1 [0] -> L-1-phosphatidyl-inositols [endoplasmicReticulum] + phosphate [endoplasmicReticulum]. phosphatidylinositol-3-phosphate 3-phosphatase;phosphatidylinositol 3-phosphate 3-phosphatase;1-phosphatidyl-1D-myo-inositol 3-phosphate phosphatase (EC 3.1.3.64), encoded by KAI7846301.1.

myo-inositol biosynthesis
- D-glucopyranose-6-phosphate [cytoplasm] + 0.00018551 prot_KAI7843560.1 [0] -> 1D-myo-inositol 3-monophosphate [cytoplasm]. inositol-1-phosphate synthase;1L-inositol 1-phosphate synthase;myo-inositol-3-monophosphate synthase;inositol-3-phosphate synthase (EC 5.5.1.4), encoded by KAI7836688.1.
- 1D-myo-inositol 3-monophosphate [cytoplasm] + H2O [cytoplasm] -> pmet_MYO-INOSITOL-1OR-4-MONOPHOSPHATASE-RXN [0]. myo-inositol-3-phosphate monophosphatase;inositol monopohsphatase;inositol-1(or 4)-monophosphatase;inositol monophosphatase;myo-inositol 3-phosphate monophosphatase_cytoplasm (EC 3.1.3.25), encoded by (KAI7843873.1 and KAI7844648.1) or KAI7839287.1.

1D-myo-inositol hexakisphosphate biosynthesis III (Spirodela polyrrhiza)
- D-glucopyranose-6-phosphate [cytoplasm] + 0.00018551 prot_KAI7843560.1 [0] -> 1D-myo-inositol 3-monophosphate [cytoplasm]. inositol-1-phosphate synthase;1L-inositol 1-phosphate synthase;myo-inositol-3-monophosphate synthase;inositol-3-phosphate synthase (EC 5.5.1.4), encoded by KAI7836688.1.
- D-myo-inositol 1,3,4,5,6-pentakisphosphate [cytoplasm] + ATP [cytoplasm] + 6.68569e-05 prot_KAI7837626.1 [0] -> phytate [cytoplasm] + H+ [cytoplasm] + ADP [cytoplasm]. inositol-1,3,4,5,6-pentakisphosphate 2-kinase;D-myo-inositol (1,3,4,5,6)-pentakisphosphate 2-kinase;Ins(1,3,4,5,6)P5 2-kinase (EC 2.7.1.158), encoded by KAI7841620.1.

echinenone and zeaxanthin biosynthesis (Synechocystis)
- beta-carotene [chloroplast] + 2 H+ [chloroplast] + oxygen [chloroplast] + 2 Reduced-ferredoxins [chloroplast] + 1.4943e-05 prot_KAI7843560.1 [0] -> beta-cryptoxanthin [chloroplast] + H2O [chloroplast] + 2 Oxidized-ferredoxins [chloroplast]. beta-carotene 3-hydroxylase;beta-carotene hydroxylase;/beta-carotene 3-hydroxylase, encoded by KAI7837698.1.
- beta-cryptoxanthin + 2 H+ + oxygen + 2 Reduced-ferredoxins -> H2O + 2 Oxidized-ferredoxins + zeaxanthin in the chloroplast. beta-cryptoxanthin hydroxylase;beta-cryptoxanthin 3'-hydroxylase;beta-ring carotenoid 3-hydroxylase, encoded by KAI7837698.1.

zeaxanthin biosynthesis
- beta-carotene [chloroplast] + 2 H+ [chloroplast] + oxygen [chloroplast] + 2 Reduced-ferredoxins [chloroplast] + 1.4943e-05 prot_KAI7843560.1 [0] -> beta-cryptoxanthin [chloroplast] + H2O [chloroplast] + 2 Oxidized-ferredoxins [chloroplast]. beta-carotene 3-hydroxylase;beta-carotene hydroxylase;/beta-carotene 3-hydroxylase, encoded by KAI7837698.1.
- beta-cryptoxanthin + 2 H+ + oxygen + 2 Reduced-ferredoxins -> H2O + 2 Oxidized-ferredoxins + zeaxanthin in the chloroplast. beta-cryptoxanthin hydroxylase;beta-cryptoxanthin 3'-hydroxylase;beta-ring carotenoid 3-hydroxylase, encoded by KAI7837698.1.

D-myo-inositol (3,4,5,6)-tetrakisphosphate biosynthesis
- ATP [cytoplasm] + D-myo-inositol (1,3,4)-trisphosphate [cytoplasm] + 3.03341e-05 prot_KAI7845135.1 [0] -> D-myo-inositol (1,3,4,6)-tetrakisphosphate [cytoplasm] + H+ [cytoplasm] + ADP [cytoplasm]. inositol 1,3,4-triphosphate 6 kinase;Ins(1,3,4)P3 6-kinase (EC 2.7.1.159), encoded by KAI7837952.1.
- D-myo-inositol (1,3,4,6)-tetrakisphosphate [cytoplasm] + ATP [cytoplasm] + 2.39617e-05 prot_KAI7839639.1 [0] -> D-myo-inositol 1,3,4,5,6-pentakisphosphate [cytoplasm] + H+ [cytoplasm] + ADP [cytoplasm]. inositol 1,3,4,6-tetrakisphosphate 5-kinase;inositol-1,3,4,6-tetrakis phosphate 5-kinase;myo-inositol-1,3,4,6-tetrakisphosphate 5-kinase;myo-inositol-1,3,4,-tetrakisphosphate 5-kinase (EC 2.7.1.140), encoded by KAI7844711.1.

violdelphin biosynthesis
- 1-O-4-hydroxybenzoyl-beta-D-glucose + delphinidin 3-O-rutinoside-7-O-glucoside -> delphinidin 3-O-rutinoside-7-O-(6-O-(p-hydroxybenzoyl)-glucoside) + Glucopyranose in the cytoplasm. delphinidin 7-O-glucoside acyltransferase (acyl-glucose dependent), encoded by KAI7836241.1.
- 1-O-4-hydroxybenzoyl-beta-D-glucose + delphinidin 3-O-rutinoside-7-O-(6-O-(4-O-(glucosyl)-oxybenzoyl)-glucoside) -> violdelphin + Glucopyranose in the cytoplasm. delphinidin 7-O-(6-O-(4-O-(glucosyl)-oxybenzoyl)-glucoside) acyltransferase (acyl-glucose dependent, encoded by KAI7836241.1.

L-phenylalanine degradation V
- FORMYL-THF-GLU-N + L-phenylalanine + oxygen -> CPD-14931 + L-tyrosine in the mitochondrion. phenylalanine hydroxylase (EC 1.14.16.1), encoded by KAI7840231.1.

succinate fermentation to butanoate
- 4-hydroxybutanoate [mitochondrion] + acetyl-CoA [mitochondrion] + 1.77924e-05 prot_KAI7837147.1 [0] -> 4-hydroxybutanoyl-CoA [mitochondrion] + acetate [mitochondrion]. 4-hydroxybutyrate CoA-transferase;4-hydroxybutyrate coenzyme A transferase, encoded by KAI7842600.1.

dolichol and dolichyl phosphate biosynthesis
- 13 isopentenyl diphosphate + (2E,6E)-farnesyl diphosphate -> di-trans, poly-cis-polyprenyl diphosphate (C80) + 13 diphosphate in the cytoplasm. cis-prenyltransferase (EC 2.5.1.87), encoded by KAI7837523.1.
- CTP + DOLICHOL -> DOLICHOLP + H+ + CDP in the endoplasmicReticulum. dolichol kinase (EC 2.7.1.108), encoded by KAI7845351.1.

CMP phosphorylation
- CMP + ATP -> CDP + ADP in the cytoplasm. CMP kinase;cytidine monophosphate kinase (EC 2.7.4.14, 2.7.4.25), encoded by KAI7844701.1.

procollagen hydroxylation and glycosylation
- 2-oxoglutarate [cytoplasm] + oxygen [cytoplasm] + PROCOLLAGEN-L-PROLINE [cytoplasm] -> pmet_PROCOLLAGEN-PROLINE-3-DIOXYGENASE-RXN [0]. prolyl 3-hydroxylase (EC 1.14.11.7), encoded by KAI7837115.1 or KAI7835341.1 or KAI7836477.1 or KAI7837420.1 or KAI7838001.1 or KAI7840251.1 or KAI7840714.1 or KAI7842101.1 or KAI7843867.1 or KAI7844199.1 or KAI7845440.1.
- oxygen [endoplasmicReticulum] + 2-oxoglutarate [endoplasmicReticulum] + PROCOLLAGEN-L-PROLINE [endoplasmicReticulum] -> pmet_1.14.11.2-RXN [0]. prolyl 4-hydroxylase_endoplasmicReticulum (EC 1.14.11.2), encoded by KAI7841633.1 or KAI7842327.1 or KAI7835432.1 or KAI7836362.1 or KAI7841722.1 or KAI7842228.1 or KAI7843569.1 or KAI7843911.1.

muropeptide degradation
- L-alanyl-L-glutamate [cytoplasm] + H2O [cytoplasm] + 1.47662e-05 prot_KAI7840714.1 [0] -> L-alanine [cytoplasm] + L-glutamate [cytoplasm]. alanylglutamate dipeptidase (EC 3.4.13.18), encoded by KAI7839648.1.

traumatin and (Z)-3-hexen-1-yl acetate biosynthesis
- NADPH + (E)-2-hexenal + H+ -> NADP+ + (E)-2-hexenol in the cytoplasm. trans-2-hexenal reductase;trans-hexenal reductase;trans-2-hexenal reducatase (EC 1.1.1.2), encoded by KAI7837710.1 or KAI7840656.1 or KAI7844205.1 or KAI7845264.1.
- NADH [cytoplasm] + H+ [cytoplasm] + (Z)-3-hexanal [cytoplasm] + 1.03251e-05 prot_KAI7837904.1 [0] -> NAD+ [cytoplasm] + (3Z)-hex-3-en-1-ol [cytoplasm]. RXN-1347, encoded by KAI7836929.1.

purine deoxyribonucleosides degradation II
- H2O [cytoplasm] + H+ [cytoplasm] + 2'-deoxyadenosine [cytoplasm] + 5.45536e-05 prot_KAI7840714.1 [0] -> ammonium [cytoplasm] + 2'-deoxyinosine [cytoplasm]. deoxyadenosine deaminase (EC 3.5.4.4), encoded by KAI7843495.1.

purine deoxyribonucleosides degradation I
- H2O [cytoplasm] + H+ [cytoplasm] + 2'-deoxyadenosine [cytoplasm] + 5.45536e-05 prot_KAI7840714.1 [0] -> ammonium [cytoplasm] + 2'-deoxyinosine [cytoplasm]. deoxyadenosine deaminase (EC 3.5.4.4), encoded by KAI7843495.1.

superoxide radicals degradation
- 2 H+ [mitochondrion] + 2 superoxide [mitochondrion] -> pmet_SUPEROX-DISMUT-RXN [0]. superoxide dismutase (EC 1.15.1.1), encoded by KAI7840326.1 or KAI7840677.1 or KAI7841253.1 or KAI7844572.1.
- 2 hydrogen peroxide [peroxisome] + 1.06525e-06 prot_KAI7845701.1 [0] -> oxygen [peroxisome] + 2 H2O [peroxisome]. catalase (EC 1.11.1.6, 1.11.1.21), encoded by KAI7838757.1.

D-xylose degradation III
- D-xylono-1,5-lactone [cytoplasm] + H2O [cytoplasm] + 4.4756e-06 prot_KAI7840677.1 [0] -> D-xylonate [cytoplasm] + H+ [cytoplasm]. xylono-1,5-lactonase (EC 3.1.1.110), encoded by KAI7843164.1.
- 2,5-dioxopentanoate [cytoplasm] + NADP+ [cytoplasm] + H2O [cytoplasm] -> pmet_25-DIOXOVALERATE-DEHYDROGENASE-RXN [0]. alpha-ketoglutarate semialdehyde dehydrogenase;2,5-dioxovalerate dehydrogenase;2,5-dioxopentanoate dehydrogenase;alpha-ketoglutaric semialdehyde dehydrogenase (EC 1.2.1.26), encoded by KAI7838277.1 or KAI7843054.1 or KAI7843680.1 or KAI7845087.1.

D-xylose degradation V
- D-xylono-1,5-lactone [cytoplasm] + H2O [cytoplasm] + 4.4756e-06 prot_KAI7840677.1 [0] -> D-xylonate [cytoplasm] + H+ [cytoplasm]. xylono-1,5-lactonase (EC 3.1.1.110), encoded by KAI7843164.1.
- 2,5-dioxopentanoate [cytoplasm] + NADP+ [cytoplasm] + H2O [cytoplasm] -> pmet_25-DIOXOVALERATE-DEHYDROGENASE-RXN [0]. alpha-ketoglutarate semialdehyde dehydrogenase;2,5-dioxovalerate dehydrogenase;2,5-dioxopentanoate dehydrogenase;alpha-ketoglutaric semialdehyde dehydrogenase (EC 1.2.1.26), encoded by KAI7838277.1 or KAI7843054.1 or KAI7843680.1 or KAI7845087.1.

D-serine degradation
- D-serine [cytoplasm] + 4.17337e-05 prot_KAI7840714.1 [0] -> 2-aminoprop-2-enoate [cytoplasm] + H2O [cytoplasm]. D-serine ammonia-lyase (pyruvate-forming), encoded by KAI7842202.1.
- 2-aminoprop-2-enoate -> 2-iminopropanoate in the cytoplasm. RXN-15124, no gene assigned.

serotonin degradation
- oxygen [cytoplasm] + serotonin [cytoplasm] + H2O [cytoplasm] -> pmet_RXN-10778 [0]. serotonin oxidase (EC 1.4.3.4), encoded by KAI7841213.1 or KAI7842303.1 or KAI7842911.1.

homotaurine degradation
- 3-sulfopropanal + H2O + NAD-P-OR-NOP -> 3-sulfopropanoate + 2 H+ + NADH-P-OR-NOP in the mitochondrion. NAD(P)+-dependent 3-sulfopropanal dehydrogenase, encoded by KAI7841070.1.

(7Z,10Z,13Z)-hexadecatrienoate biosynthesis
- CPD-17293 + 2 Reduced-ferredoxins + 2 H+ + oxygen -> CPD-17292 + 2 Oxidized-ferredoxins + 2 H2O in the thylakoidPlastid. (7Z,10Z)-hexadecadienoyl-lipid 13-desaturase (EC 1.14.19.35), encoded by KAI7841385.1.
- Palmitoyl-lipid + 2 Reduced-ferredoxins + 2 H+ + oxygen -> CPD-17294 + 2 Oxidized-ferredoxins + 2 H2O in the thylakoidPlastid. palmitoyl-lipid 7-desaturase (EC 1.14.19.42), encoded by KAI7845853.1 or KAI7836294.1.

5-oxo-L-proline metabolism
- 5-oxo-L-proline + 2 H2O + ATP -> phosphate + H+ + ADP + L-glutamate in the cytoplasm. 5-oxoprolinase;5-oxo-L-prolinase (EC 3.5.2.9), encoded by KAI7839422.1 or KAI7839423.1.
- Proteins-with-N-Terminal-L-Glutamine -> Protein-N-terminal-5-oxo-prolines + ammonium in the endoplasmicReticulum. glutaminyl-peptide cyclotransferase (EC 2.3.2.5), encoded by KAI7846437.1.

gamma-glutamyl cycle
- 5-oxo-L-proline + 2 H2O + ATP -> phosphate + H+ + ADP + L-glutamate in the cytoplasm. 5-oxoprolinase;5-oxo-L-prolinase (EC 3.5.2.9), encoded by KAI7839422.1 or KAI7839423.1.

UDP-beta-L-rhamnose biosynthesis
- UDP-4-dehydro-beta-L-rhamnose + NADPH + H+ -> NADP+ + UDP-beta-L-rhamnose in the cytoplasm. UDP4-dehydro-beta-L-rhamnose 4-reductase, encoded by KAI7838627.1 or KAI7845312.1.
- UDP-alpha-D-glucose [cytoplasm] -> pmet_UDP-GLUCOSE-46-DEHYDRATASE-RXN [0]. UDP-glucose 4,6-dehydratase (EC 4.2.1.76), encoded by KAI7838627.1 or KAI7845312.1.

cob(II)yrinate a,c-diamide biosynthesis II (late cobalt incorporation)
- uroporphyrinogen-III [mitochondrion] + S-adenosyl-L-methionine [mitochondrion] + 0.000118299 prot_KAI7845979.1 [0] -> precorrin-1 [mitochondrion] + H+ [mitochondrion] + S-adenosyl-L-homocysteine [mitochondrion]. S-adenosyl-L-methionine:uroporphyrinogen-III C-methyltransferase;uroporphyrinogen-III (C2)-methyltransferase;uroporphyrin-III (C2)-methyltransferase, encoded by KAI7839770.1.
- precorrin-1 [mitochondrion] + S-adenosyl-L-methionine [mitochondrion] + 0.000111462 prot_KAI7840764.1 [0] -> precorrin-2 [mitochondrion] + S-adenosyl-L-homocysteine [mitochondrion]. uroporphyrinogen-III (C7)-methyltransferase;uroporphyrin-III (C7)-methyltransferase;S-adenosyl-L-methionine:precorrin-1 C-methyltransferase, encoded by KAI7839770.1.

trans-zeatin biosynthesis
- trans-zeatin riboside monophosphate + H2O -> CPD-15317 + trans-zeatin in the cytoplasm. trans-zeatin riboside monophosphate phosphoribohydrolase, encoded by KAI7839678.1.
- N6-(Delta2-isopentenyl)-adenosine 5'-monophosphate + H2O -> CPD-15317 + N6-dimethylallyladenine in the cytoplasm. N6-(Delta2-isopentenyl)-adenosine 5'-monophosphate phosphoribohydrolase, encoded by KAI7839678.1.

quinate degradation II
- 3-dehydroquinate [cytoplasm] + 4.7388e-06 prot_KAI7844367.1 [0] -> 3-dehydroshikimate [cytoplasm] + H2O [cytoplasm]. dehydroquinate dehydratase;3-dehydroquinate dehydratase (EC 4.2.1.10), encoded by KAI7844252.1.

quinate degradation I
- 3-dehydroquinate [cytoplasm] + 4.7388e-06 prot_KAI7844367.1 [0] -> 3-dehydroshikimate [cytoplasm] + H2O [cytoplasm]. dehydroquinate dehydratase;3-dehydroquinate dehydratase (EC 4.2.1.10), encoded by KAI7844252.1.

L-methionine biosynthesis III
- 5-METHYL-THF-GLU-N [cytoplasm] + L-homocysteine [cytoplasm] -> pmet_HOMOCYSMETB12-RXN [0]. methionine synthase;cob(I)alamin-dependent methionine synthase (EC 2.1.1.13), encoded by KAI7837900.1 or KAI7838967.1.

L-methionine salvage from L-homocysteine
- 5-METHYL-THF-GLU-N [cytoplasm] + L-homocysteine [cytoplasm] -> pmet_HOMOCYSMETB12-RXN [0]. methionine synthase;cob(I)alamin-dependent methionine synthase (EC 2.1.1.13), encoded by KAI7837900.1 or KAI7838967.1.

L-tryptophan degradation to 2-amino-3-carboxymuconate semialdehyde
- oxygen [cytoplasm] + L-tryptophan [cytoplasm] + 3.5909e-05 prot_KAI7837900.1 [0] -> N-Formyl-L-kynurenine [cytoplasm]. tryptophan dioxygenase;L-tryptophan 2,3-dioxygenase (EC 1.13.11.11, 1.13.11.52), encoded by KAI7843115.1.
- H+ [mitochondrion] + NADPH [mitochondrion] + oxygen [mitochondrion] + L-kynurenine [mitochondrion] + 0.000154961 prot_KAI7843660.1 [0] -> H2O [mitochondrion] + NADP+ [mitochondrion] + 3-hydroxy-L-kynurenine [mitochondrion]. kynurenine 3-monooxygenase (EC 1.14.13.9), encoded by KAI7841864.1.

3-hydroxy-4-methyl-anthranilate biosynthesis II
- oxygen [cytoplasm] + L-tryptophan [cytoplasm] + 3.5909e-05 prot_KAI7837900.1 [0] -> N-Formyl-L-kynurenine [cytoplasm]. tryptophan dioxygenase;L-tryptophan 2,3-dioxygenase (EC 1.13.11.11, 1.13.11.52), encoded by KAI7843115.1.
- H+ [mitochondrion] + NADPH [mitochondrion] + oxygen [mitochondrion] + L-kynurenine [mitochondrion] + 0.000154961 prot_KAI7843660.1 [0] -> H2O [mitochondrion] + NADP+ [mitochondrion] + 3-hydroxy-L-kynurenine [mitochondrion]. kynurenine 3-monooxygenase (EC 1.14.13.9), encoded by KAI7841864.1.

3-hydroxy-4-methyl-anthranilate biosynthesis I
- oxygen [cytoplasm] + L-tryptophan [cytoplasm] + 3.5909e-05 prot_KAI7837900.1 [0] -> N-Formyl-L-kynurenine [cytoplasm]. tryptophan dioxygenase;L-tryptophan 2,3-dioxygenase (EC 1.13.11.11, 1.13.11.52), encoded by KAI7843115.1.
- H+ [mitochondrion] + NADPH [mitochondrion] + oxygen [mitochondrion] + L-kynurenine [mitochondrion] + 0.000154961 prot_KAI7843660.1 [0] -> H2O [mitochondrion] + NADP+ [mitochondrion] + 3-hydroxy-L-kynurenine [mitochondrion]. kynurenine 3-monooxygenase (EC 1.14.13.9), encoded by KAI7841864.1.

L-tryptophan degradation I (via anthranilate)
- oxygen [cytoplasm] + L-tryptophan [cytoplasm] + 3.5909e-05 prot_KAI7837900.1 [0] -> N-Formyl-L-kynurenine [cytoplasm]. tryptophan dioxygenase;L-tryptophan 2,3-dioxygenase (EC 1.13.11.11, 1.13.11.52), encoded by KAI7843115.1.

chitin degradation I (archaea)
- beta-D-glucosaminyl-(1rarr4)-N-acetyl-D-glucosamine + H2O -> N-acetyl-D-glucosamine + GLUCOSAMINE in the extracellular. 2-acetamido-4-O-(2-amino-2-deoxy-beta-D-glucopyranosyl)-2-deoxy-D-glucose exo-beta-D-glucosaminidase, encoded by KAI7843403.1.

L-serine biosynthesis I
- H2O + O-phospho-L-serine -> L-serine + phosphate in the cytoplasm. 3-phospho-L-serine phosphatase;3-phosphoserine phosphatase;L-3-phosphoserine phosphatase (EC 3.1.3.3), encoded by KAI7836959.1.

cell-surface glycoconjugate-linked phosphocholine biosynthesis
- phosphocholine [mitochondrion] + H+ [mitochondrion] + CTP [mitochondrion] + 6.14549e-05 prot_KAI7844650.1 [0] -> CDP-choline [mitochondrion] + diphosphate [mitochondrion]. choline-phosphate cytidylyltransferase;cholinephosphate cytidylyltransferase;CTP:phosphocholine cytidylyltransferase (EC 2.7.7.15), encoded by KAI7842879.1.
- choline + ATP -> H+ + ADP + phosphocholine in the cytoplasm. choline kinase (EC 2.7.1.32), encoded by KAI7844619.1 or KAI7845556.1.

type IV lipoteichoic acid biosynthesis (S. pneumoniae)
- phosphocholine [mitochondrion] + H+ [mitochondrion] + CTP [mitochondrion] + 6.14549e-05 prot_KAI7844650.1 [0] -> CDP-choline [mitochondrion] + diphosphate [mitochondrion]. choline-phosphate cytidylyltransferase;cholinephosphate cytidylyltransferase;CTP:phosphocholine cytidylyltransferase (EC 2.7.7.15), encoded by KAI7842879.1.
- choline + ATP -> H+ + ADP + phosphocholine in the cytoplasm. choline kinase (EC 2.7.1.32), encoded by KAI7844619.1 or KAI7845556.1.

phosphatidylcholine biosynthesis I
- phosphocholine [mitochondrion] + H+ [mitochondrion] + CTP [mitochondrion] + 6.14549e-05 prot_KAI7844650.1 [0] -> CDP-choline [mitochondrion] + diphosphate [mitochondrion]. choline-phosphate cytidylyltransferase;cholinephosphate cytidylyltransferase;CTP:phosphocholine cytidylyltransferase (EC 2.7.7.15), encoded by KAI7842879.1.
- choline + ATP -> H+ + ADP + phosphocholine in the cytoplasm. choline kinase (EC 2.7.1.32), encoded by KAI7844619.1 or KAI7845556.1.

choline biosynthesis III
- phosphocholine [mitochondrion] + H+ [mitochondrion] + CTP [mitochondrion] + 6.14549e-05 prot_KAI7844650.1 [0] -> CDP-choline [mitochondrion] + diphosphate [mitochondrion]. choline-phosphate cytidylyltransferase;cholinephosphate cytidylyltransferase;CTP:phosphocholine cytidylyltransferase (EC 2.7.7.15), encoded by KAI7842879.1.

indole-3-acetate biosynthesis II
- L-tryptophan [cytoplasm] + H+ [cytoplasm] + 0.000121874 prot_KAI7844650.1 [0] -> CO2 [cytoplasm] + tryptamine [cytoplasm]. tryptophan decarboxylase;L-tryptophan decarboxylase (EC 4.1.1.28, 4.1.1.105), encoded by KAI7835366.1.
- H2O [peroxisome] + (indol-3-yl)acetamide [peroxisome] -> pmet_RXNN-404 [0]. indoleacetamide hydrolase;indole-3-acetamide amidohydrolase;indole-3-acetamide amidase_peroxisome (EC 3.5.1.4), encoded by KAI7835483.1 or KAI7841639.1.

psilocybin biosynthesis
- L-tryptophan [cytoplasm] + H+ [cytoplasm] + 0.000121874 prot_KAI7844650.1 [0] -> CO2 [cytoplasm] + tryptamine [cytoplasm]. tryptophan decarboxylase;L-tryptophan decarboxylase (EC 4.1.1.28, 4.1.1.105), encoded by KAI7835366.1.

beta-carboline biosynthesis
- L-tryptophan [cytoplasm] + H+ [cytoplasm] + 0.000121874 prot_KAI7844650.1 [0] -> CO2 [cytoplasm] + tryptamine [cytoplasm]. tryptophan decarboxylase;L-tryptophan decarboxylase (EC 4.1.1.28, 4.1.1.105), encoded by KAI7835366.1.

hydroxycinnamic acid serotonin amides biosynthesis
- L-tryptophan [cytoplasm] + H+ [cytoplasm] + 0.000121874 prot_KAI7844650.1 [0] -> CO2 [cytoplasm] + tryptamine [cytoplasm]. tryptophan decarboxylase;L-tryptophan decarboxylase (EC 4.1.1.28, 4.1.1.105), encoded by KAI7835366.1.

thiazole biosynthesis III
- glycine + NAD+ + PROT-CYS -> CPD-17449 + ADP-5-ethyl-4-methylthiazole-2-carboxylate + nicotinamide + 3 H2O + 2 H+ in the cytoplasm. cysteine-dependent adenosine diphosphate thiazole synthase (EC 2.4.2.60), encoded by KAI7845342.1.
- ADP-5-ethyl-4-methylthiazole-2-carboxylate + H2O -> AMP + CO2 + 4-methyl-5-(2-phosphooxyethyl)thiazole + H+ in the cytoplasm. 4-methyl-5-(2-phosphonooxyethyl)thiazole synthase;4-methyl-5-(beta-hydroxyethyl)thiazole phosphate synthase, encoded by KAI7845342.1.

pyrimidine ribonucleosides salvage II
- uridine + H2O -> D-Ribofuranose + uracil in the cytoplasm. uridine nucleosidase;uridine ribohydrolase (EC 3.2.2.3), encoded by KAI7841493.1 or KAI7845743.1.

guanine and guanosine salvage
- guanine [chloroplast] + 5-phospho-alpha-D-ribose 1-diphosphate [chloroplast] + 3.81682e-05 prot_KAI7843886.1 [0] -> diphosphate [chloroplast] + GMP [chloroplast]. guanine phosphoribosyltransferase (EC 2.4.2.8), encoded by KAI7837914.1.

guanine and guanosine salvage II
- guanine [chloroplast] + 5-phospho-alpha-D-ribose 1-diphosphate [chloroplast] + 3.81682e-05 prot_KAI7843886.1 [0] -> diphosphate [chloroplast] + GMP [chloroplast]. guanine phosphoribosyltransferase (EC 2.4.2.8), encoded by KAI7837914.1.

teichuronic acid biosynthesis (B. subtilis 168)
- UDP-alpha-D-glucose [cytoplasm] + 2 NAD+ [cytoplasm] + H2O [cytoplasm] -> pmet_UGD-RXN [0]. UDP-glucose dehydrogenase;UDP-glucose 6-dehydrogenase (EC 1.1.1.22), encoded by KAI7844369.1 or KAI7845979.1.

UDP-alpha-D-glucuronate biosynthesis (from UDP-glucose)
- UDP-alpha-D-glucose [cytoplasm] + 2 NAD+ [cytoplasm] + H2O [cytoplasm] -> pmet_UGD-RXN [0]. UDP-glucose dehydrogenase;UDP-glucose 6-dehydrogenase (EC 1.1.1.22), encoded by KAI7844369.1 or KAI7845979.1.